Flowering under drought stress

Organism: Arachis ipaensis
Source: Plant Reactome R-AIP-9928785

Inferred computationally, by protein orthology, from the curated rice pathway; names of forms and residue numbers follow that pathway's proteins.

Parent pathway: Responses to stimuli: abiotic stimuli and stresses
Sub-pathways:
- Severe drought
- Mild drought

Members (sub-pathways included) (25): Araip.0L5SE, Araip.35AW1, Araip.43P31, Araip.72X39, Araip.78TK8, Araip.7Y47H, Araip.8R33D, Araip.ARS4V, Araip.BH6DK, Araip.E4G9U, Araip.HD5TK, Araip.ID7EL, Araip.JYL2X, Araip.M1IPR, Araip.PC28F, Araip.PEC40, Araip.T1SIZ, Araip.T6XJY, Araip.U9HL1, Araip.VD0Z2, Araip.VEP8T, Araip.VYF9M, Araip.WW4C8, Araip.WWI38, Araip.YA5YU